Organism: Caballeronia telluris. Proteins placed by automatic annotation (unreviewed entries).

Member: long-chain-acyl-CoA dehydrogenase (EC 1.3.8.8); medium-chain acyl-CoA dehydrogenase (EC 1.3.8.7). Genes: AWB66_04293 (A0A158JJB4)
  a long-chain 2,3-saturated fatty acyl-CoA + oxidized [electron-transfer flavoprotein] + H(+) = a long-chain (2E)-enoyl-CoA + reduced [electron-transfer flavoprotein] [RHEA:17721]
  a medium-chain 2,3-saturated fatty acyl-CoA + oxidized [electron-transfer flavoprotein] + H(+) = a medium-chain (2E)-enoyl-CoA + reduced [electron-transfer flavoprotein] [RHEA:14477]
Member: 3-hydroxyacyl-CoA dehydrogenase (EC 1.1.1.35). Genes: AWB66_01226 (A0A158FRX3), AWB66_02079 (A0A158H8U4), AWB66_02156 (A0A158HCY1)
  a (3S)-3-hydroxyacyl-CoA + NAD(+) = a 3-oxoacyl-CoA + NADH + H(+) [RHEA:22432]

Pathway: fatty acid beta-oxidation (lipid metabolism) in Caballeronia telluris.
